Pathway: Inositol phosphate metabolism - Pirellula staleyi
KEGG pathway psl00562
Organism: Pirellula staleyi (Prokaryotes > Bacteria > Planctomycetota > Pirellula)
Projected from a reference pathway through KEGG orthologs, so not all of it need apply to this organism.
Class: Metabolism > Carbohydrate metabolism

Reactions
1D-myo-Inositol 3-phosphate => myo-Inositol. 1D-myo-Inositol 3-phosphate + H2O <=> myo-Inositol + Orthophosphate (R01187, EC 3.1.3.25). Catalysed by myo-inositol-1(or 4)-monophosphatase: Psta_2828.
Inositol 1-phosphate => myo-Inositol. Inositol 1-phosphate + H2O <=> myo-Inositol + Orthophosphate (R01185, EC 3.1.3.25). Catalysed by myo-inositol-1(or 4)-monophosphatase: Psta_2828.
Glycerone phosphate => D-Glyceraldehyde 3-phosphate. D-Glyceraldehyde 3-phosphate <=> Glycerone phosphate (R01015, EC 5.3.1.1). Catalysed by triosephosphate isomerase (TIM): Psta_3128.
myo-Inositol 4-phosphate => myo-Inositol. myo-Inositol 4-phosphate + H2O <=> myo-Inositol + Orthophosphate (R01186, EC 3.1.3.25). Catalysed by myo-inositol-1(or 4)-monophosphatase: Psta_2828.
D-Glucose 6-phosphate <=> 1D-myo-Inositol 3-phosphate (R07324, EC 5.5.1.4). Catalysed by myo-inositol-1-phosphate synthase: Psta_3018.
1-Keto-D-chiro-inositol <=> 2,4,6/3,5-Pentahydroxycyclohexanone (R09952, EC 5.3.99.11). Catalysed by 2-keto-myo-inositol isomerase: Psta_2217.

Other genes on the map
Psta_4484: oxidoreductase domain protein
